One subsystem of EMBL GEMs Domibacillus tundrae PAMC 80007, a genome-scale metabolic model of Domibacillus tundrae PAMC 80007: 94 reactions and 59 genes.
The model file names no subsystems; reactions are grouped by the subsystem or pathway that their identifiers have in BiGG, VMH, KEGG or MetaCyc, so a group may be only a fragment of its pathway.

1. 2',3'-cyclic-nucleotide phosphodiesterase (UMP) (periplasm), EC 3.1.4.16
   2',3'-Cyclic UMP + H2O -> 3'-UMP + H+  (periplasm)
   Genes: WP_046179802.1

2. 3'-nucleotidase (UMP) (periplasm), EC 3.1.3.6
   3'-UMP + H2O -> Phosphate + Uridine  (periplasm)
   Genes: WP_046179802.1

3. 2',3'-cyclic-nucleotide phosphodiesterase (CMP) (periplasm), EC 3.1.4.16
   2',3'-Cyclic CMP + H2O -> 3'-cmp + H+  (periplasm)
   Genes: WP_046179802.1

4. 3'-nucleotidase (CMP) (periplasm), EC 3.1.3.6
   3'-cmp + H2O -> Cytidine + Phosphate  (periplasm)
   Genes: WP_046179802.1

5. 2',3'-cyclic-nucleotide phosphodiesterase (AMP) (periplasm), EC 3.1.4.16
   2',3'-Cyclic AMP + H2O -> 3'-AMP + H+  (periplasm)
   Genes: WP_046179802.1

6. 3'-nucleotidase (AMP) (periplasm), EC 3.1.3.6
   3'-AMP + H2O -> Adenosine + Phosphate  (periplasm)
   Genes: WP_046179802.1

7. 2',3'-cyclic-nucleotide phosphodiesterase (GMP) (periplasm), EC 3.1.4.16
   2',3'-Cyclic GMP + H2O -> 3'-GMP + H+  (periplasm)
   Genes: WP_046179802.1

8. 3'-nucleotidase (GMP) (periplasm), EC 3.1.3.6
   3'-GMP + H2O -> Guanosine + Phosphate  (periplasm)
   Genes: WP_046179802.1

9. Adenylate kinase, EC 2.7.4.3
   AMP + ATP <-> 2 ADP  (cytosol)
   Genes: WP_046180672.1

10. Adenylate cyclase, EC 4.6.1.1
   ATP -> CAMP + Diphosphate  (cytosol)
   Genes: WP_046179501.1 or WP_046180941.1

11. 3',5'-cyclic-nucleotide phosphodiesterase, EC 3.1.4.53
   CAMP + H2O -> AMP + H+  (cytosol)
   Genes: WP_046179513.1 or WP_052728273.1

12. ATP amine hydrolysis (spontaneous), EC 3.5.4.18
   ATP + H+ + H2O -> ITP + Ammonium  (cytosol)
   Genes: none (spontaneous)

13. Nucleoside-triphosphatase (ITP), EC 3.6.1.5
   H2O + ITP -> H+ + IDP + Phosphate  (cytosol)
   Genes: WP_046181076.1

14. Nucleoside triphosphate pyrophosphorylase (itp), EC 3.6.1.8
   H2O + ITP -> H+ + IMP + Diphosphate  (cytosol)
   Genes: WP_082091643.1

15. 5'-nucleotidase (IMP), EC 3.1.3.5
   H2O + IMP -> Inosine + Phosphate  (cytosol)
   Genes: WP_046178450.1

16. Purine-nucleoside phosphorylase (Inosine), EC 2.4.2.15
   Inosine + Phosphate <-> Hypoxanthine + Alpha-D-Ribose 1-phosphate  (cytosol)
   Genes: WP_046180455.1 or WP_046181217.1

17. Hypoxanthine dehydrogenase, EC 1.17.1.4
   H2O + Hypoxanthine + NAD+ -> H+ + NADH + Xanthine  (cytosol)
   Genes: WP_046180737.1 or WP_046180738.1 or WP_046180739.1 or WP_046180740.1 or WP_052728551.1 or (WP_046178240.1 and WP_046178248.1 and WP_046178249.1)

18. Purine-nucleoside phosphorylase (Xanthosine), EC 2.4.2.1
   Phosphate + Xanthosine <-> Alpha-D-Ribose 1-phosphate + Xanthine  (cytosol)
   Genes: WP_046180455.1 or WP_046181217.1

19. Purine-nucleoside phosphorylase (Adenosine), EC 2.4.2.1
   Adenosine + Phosphate <-> Adenine + Alpha-D-Ribose 1-phosphate  (cytosol)
   Genes: WP_046180455.1 or WP_046181217.1

20. Adenine deaminase, EC 3.5.4.2
   Adenine + H+ + H2O -> Hypoxanthine + Ammonium  (cytosol)
   Genes: WP_046179508.1 or WP_046180199.1

21. Hypoxanthine phosphoribosyltransferase (Hypoxanthine), EC 2.4.2.8
   Hypoxanthine + 5-Phospho-alpha-D-ribose 1-diphosphate -> IMP + Diphosphate  (cytosol)
   Genes: WP_046181281.1

22. Purine-nucleoside phosphorylase (Deoxyinosine), EC 2.4.2.4
   Deoxyinosine + Phosphate <-> 2-Deoxy-D-ribose 1-phosphate + Hypoxanthine  (cytosol)
   Genes: WP_046180455.1 or WP_046181217.1

23. Deoxyuridine phosphorylase, EC 2.4.2.4
   Deoxyuridine + Phosphate <-> 2-Deoxy-D-ribose 1-phosphate + Uracil  (cytosol)
   Genes: WP_046180456.1

24. Purine-nucleoside phosphorylase (Deoxyadenosine), EC 2.4.2.1
   Deoxyadenosine + Phosphate <-> 2-Deoxy-D-ribose 1-phosphate + Adenine  (cytosol)
   Genes: WP_046180455.1 or WP_046181217.1

25. Purine-nucleoside phosphorylase (Deoxyguanosine), EC 2.4.2.4
   Deoxyguanosine + Phosphate <-> 2-Deoxy-D-ribose 1-phosphate + Guanine  (cytosol)
   Genes: WP_046180455.1 or WP_046181217.1

26. Thymidine phosphorylase, EC 2.4.2.4
   Phosphate + Thymidine <-> 2-Deoxy-D-ribose 1-phosphate + Thymine  (cytosol)
   Genes: WP_046180456.1

27. Guanine phosphoribosyltransferase, EC 2.4.2.8
   Guanine + 5-Phospho-alpha-D-ribose 1-diphosphate -> GMP + Diphosphate  (cytosol)
   Genes: WP_046178706.1 or WP_046181281.1

28. Guanylate kinase (GMP:ATP), EC 2.7.4.8
   ATP + GMP <-> ADP + GDP  (cytosol)
   Genes: WP_046181066.1

29. 5'-nucleotidase (GMP), EC 3.1.3.5
   GMP + H2O -> Guanosine + Phosphate  (cytosol)
   Genes: WP_046178450.1 or WP_046179802.1

30. Purine-nucleoside phosphorylase (Guanosine), EC 2.4.2.15
   Guanosine + Phosphate <-> Guanine + Alpha-D-Ribose 1-phosphate  (cytosol)
   Genes: WP_046180455.1 or WP_046181217.1

31. Pyrimidine-nucleoside phosphorylase (uracil), EC 2.4.2.3
   Phosphate + Uridine <-> Alpha-D-Ribose 1-phosphate + Uracil  (cytosol)
   Genes: WP_046180456.1

32. Uracil phosphoribosyltransferase, EC 2.4.2.9
   5-Phospho-alpha-D-ribose 1-diphosphate + Uracil -> Diphosphate + UMP  (cytosol)
   Genes: WP_046179046.1 or WP_046179629.1

33. 5'-nucleotidase (UMP), EC 3.1.3.5
   H2O + UMP -> Phosphate + Uridine  (cytosol)
   Genes: WP_046178450.1 or WP_046179802.1 or WP_046179962.1

34. Uridine kinase  ATPUridine, EC 2.7.1.48
   ATP + Uridine -> ADP + H+ + UMP  (cytosol)
   Genes: WP_046178727.1 or WP_046179482.1 or WP_082091566.1

35. UMP kinase, EC 2.7.4.4
   ATP + UMP <-> ADP + UDP  (cytosol)
   Genes: WP_046179199.1 or WP_046180490.1

36. Uridine kinase (GTP:Uridine), EC 2.7.1.48
   GTP + Uridine -> GDP + H+ + UMP  (cytosol)
   Genes: WP_046178727.1 or WP_046179482.1 or WP_082091566.1

37. Adenine phosphoribosyltransferase, EC 2.4.2.8
   Adenine + 5-Phospho-alpha-D-ribose 1-diphosphate -> AMP + Diphosphate  (cytosol)
   Genes: WP_046178706.1

38. Xanthine dehydrogenase, EC 1.17.1.4
   H2O + NAD+ + Xanthine -> H+ + NADH + Urate  (cytosol)
   Genes: WP_046180737.1 or WP_046180738.1 or WP_046180739.1 or WP_046180740.1 or WP_052728551.1 or (WP_046178240.1 and WP_046178248.1 and WP_046178249.1)

39. Xanthine phosphoribosyltransferase, EC 2.4.2.8
   5-Phospho-alpha-D-ribose 1-diphosphate + Xanthine -> Diphosphate + Xanthosine 5'-phosphate  (cytosol)
   Genes: WP_046180542.1 or WP_046181297.1

40. 5'-nucleotidase (XMP), EC 3.1.3.5
   H2O + Xanthosine 5'-phosphate -> Phosphate + Xanthosine  (cytosol)
   Genes: WP_046178450.1 or WP_046179802.1

41. Cytidylate kinase (CMP), EC 2.7.4.25
   ATP + CMP <-> ADP + CDP  (cytosol)
   Genes: WP_046180490.1

42. Nucleoside-diphosphate kinase (ATP:CDP), EC 2.7.4.6
   ATP + CDP <-> ADP + CTP  (cytosol)
   Genes: WP_046180501.1

43. Nucleoside-triphosphatase (CTP), EC 3.6.1.5
   CTP + H2O -> CDP + H+ + Phosphate  (cytosol)
   Genes: WP_046181076.1

44. Ribonucleoside-diphosphate reductase (CDP), EC 1.17.4.1
   CDP + Reduced thioredoxin -> DCDP + H2O + Oxidized thioredoxin  (cytosol)
   Genes: WP_046174009.1 or WP_046180346.1

45. Cytidylate kinase (dCMP), EC 2.7.4.25
   ATP + DCMP <-> ADP + DCDP  (cytosol)
   Genes: WP_046180490.1

46. Nucleoside-diphosphate kinase (ATP:dCDP), EC 2.7.4.6
   ATP + DCDP <-> ADP + DCTP  (cytosol)
   Genes: WP_046180501.1

47. Nucleoside triphosphate pyrophosphorylase (dctp), EC 3.6.1.65
   DCTP + H2O -> DCMP + H+ + Diphosphate  (cytosol)
   Genes: WP_046178206.1 or WP_082091643.1

48. 5'-nucleotidase (dCMP), EC 3.1.3.89
   DCMP + H2O -> Deoxycytidine + Phosphate  (cytosol)
   Genes: WP_046178184.1 or WP_046179802.1

49. Deoxycytidine deaminase, EC 3.5.4.5
   Deoxycytidine + H+ + H2O -> Deoxyuridine + Ammonium  (cytosol)
   Genes: WP_046178766.1

50. Deoxyuridine kinase (ATP:Deoxyuridine), EC 2.7.1.21
   ATP + Deoxyuridine -> ADP + DUMP + H+  (cytosol)
   Genes: WP_046179054.1

51. 5'-nucleotidase (dUMP), EC 3.1.3.89
   DUMP + H2O -> Deoxyuridine + Phosphate  (cytosol)
   Genes: WP_046178184.1 or WP_046179802.1 or WP_046179962.1

52. Thymidylate synthase, EC 2.1.1.45
   DUMP + 5,10-Methylenetetrahydrofolate -> 7,8-Dihydrofolate + DTMP  (cytosol)
   Genes: WP_046180567.1 or WP_082091632.1

53. DTMP kinase, EC 2.7.4.9
   ATP + DTMP <-> ADP + DTDP  (cytosol)
   Genes: WP_046181308.1

54. Nucleoside-diphosphate kinase (ATP:dTDP), EC 2.7.4.6
   ATP + DTDP <-> ADP + DTTP  (cytosol)
   Genes: WP_046180501.1

55. Nucleoside triphosphate pyrophosphorylase (dttp), EC 3.6.1.19
   DTTP + H2O -> DTMP + H+ + Diphosphate  (cytosol)
   Genes: WP_082091643.1

56. 5'-nucleotidase (dTMP), EC 3.1.3.89
   DTMP + H2O -> Phosphate + Thymidine  (cytosol)
   Genes: WP_046178184.1 or WP_046179802.1 or WP_046179962.1

57. Thymidine kinase (ATP:thymidine), EC 2.7.1.21
   ATP + Thymidine -> ADP + DTMP + H+  (cytosol)
   Genes: WP_046179054.1

58. Uridylate kinase (dUMP), EC 2.7.4.9
   ATP + DUMP <-> ADP + DUDP  (cytosol)
   Genes: WP_046179199.1 or WP_046180490.1 or WP_046181308.1

59. Nucleoside-diphosphate kinase (ATP:dUDP), EC 2.7.4.6
   ATP + DUDP <-> ADP + DUTP  (cytosol)
   Genes: WP_046180501.1

60. Nucleoside triphosphate pyrophosphorylase (ctp), EC 3.6.1.8
   CTP + H2O -> CMP + H+ + Diphosphate  (cytosol)
   Genes: WP_046178206.1 or WP_082091643.1

61. Ribonucleoside triphosphate reductase  CTP, EC 1.17.4.2
   CTP + Reduced thioredoxin -> DCTP + H2O + Oxidized thioredoxin  (cytosol)
   Genes: WP_046178267.1

62. Diguanylate cyclase
   2 GTP -> 2 Diphosphate + Cyclic diguanosine monophosphate  (cytosol)
   Genes: WP_046178273.1 or WP_046178390.1 or WP_046178585.1 or WP_046179423.1 or WP_046180296.1 or WP_046181099.1 or WP_052728545.1 or WP_052728565.1 or WP_082091545.1 or WP_082091563.1

63. GTP amine hydrolysis (spontaneous)
   GTP + H+ + H2O -> Ammonium + XTP  (cytosol)
   Genes: none (spontaneous)

64. Nucleoside triphosphate pyrophosphorylase (xtp), EC 3.6.1.66
   H2O + XTP -> H+ + Diphosphate + Xanthosine 5'-phosphate  (cytosol)
   Genes: WP_046178937.1

65. Linear diguanylate phosphodiesterase
   H2O + 5-Phosphoguanylyl(3->5)guanosine -> 2 GMP + H+  (cytosol)

66. Nucleoside-diphosphate kinase (ATP:GDP), EC 2.7.4.6
   ATP + GDP <-> ADP + GTP  (cytosol)
   Genes: WP_046180501.1

67. Nucleoside-diphosphate kinase (ATP:UDP), EC 2.7.4.6
   ATP + UDP <-> ADP + UTP  (cytosol)
   Genes: WP_046180501.1

68. Nucleoside triphosphate pyrophosphorylase (utp), EC 3.6.1.8
   H2O + UTP -> H+ + Diphosphate + UMP  (cytosol)
   Genes: WP_082091643.1

69. Ribonucleoside triphosphate reductase  UTP, EC 1.17.4.2
   Reduced thioredoxin + UTP -> DUTP + H2O + Oxidized thioredoxin  (cytosol)
   Genes: WP_046178267.1

70. Nicotinate-nucleotide adenylyltransferase, EC 2.7.7.18
   ATP + H+ + Nicotinate D-ribonucleotide <-> Deamino-NAD+ + Diphosphate  (cytosol)
   Genes: WP_046178736.1

71. 5'-nucleotidase (CMP), EC 3.1.3.91
   CMP + H2O -> Cytidine + Phosphate  (cytosol)
   Genes: WP_046178450.1 or WP_046179802.1

72. Cytidine deaminase, EC 3.5.4.5
   Cytidine + H+ + H2O -> Ammonium + Uridine  (cytosol)
   Genes: WP_046178766.1

73. ATP:cytidine 5'-phosphotransferase, EC 2.7.1.48
   ATP + Cytidine -> ADP + CMP + H+  (cytosol)
   Genes: WP_046178727.1 or WP_046179482.1 or WP_082091566.1

74. Cytidine kinase (GTP), EC 2.7.1.48
   Cytidine + GTP -> CMP + GDP + H+  (cytosol)
   Genes: WP_046178727.1 or WP_046179482.1 or WP_082091566.1

75. 5'-nucleotidase (AMP), EC 3.1.3.5
   AMP + H2O -> Adenosine + Phosphate  (cytosol)
   Genes: WP_046178450.1 or WP_046179802.1

76. Nucleoside-triphosphatase (GTP), EC 3.6.5.6
   GTP + H2O -> GDP + H+ + Phosphate  (cytosol)
   Genes: WP_046181076.1

77. Nucleoside triphosphate pyrophosphorylase (gtp), EC 3.6.1.8
   GTP + H2O -> GMP + H+ + Diphosphate  (cytosol)
   Genes: WP_082091643.1

78. Nucleoside triphosphate pyrophosphorylase (atp), EC 3.6.1.8
   ATP + H2O -> AMP + H+ + Diphosphate  (cytosol)
   Genes: WP_082091643.1

79. Ribonucleoside-diphosphate reductase (ADP), EC 1.17.4.1
   ADP + Reduced thioredoxin -> DADP + H2O + Oxidized thioredoxin  (cytosol)
   Genes: WP_046174009.1 or WP_046180346.1

80. Deoxyadenylate kinase, EC 2.7.4.3
   ATP + DAMP <-> ADP + DADP  (cytosol)
   Genes: WP_046180609.1 or WP_046180672.1

81. Nucleoside-diphosphate kinase (ATP:dADP), EC 2.7.4.6
   ATP + DADP <-> ADP + DATP  (cytosol)
   Genes: WP_046180501.1

82. DATP amine hydrolysis (spontaneous)
   DATP + H+ + H2O -> DITP + Ammonium  (cytosol)
   Genes: none (spontaneous)

83. Nucleoside triphosphate pyrophosphorylase (ditp), EC 3.6.1.66
   DITP + H2O -> DIMP + H+ + Diphosphate  (cytosol)
   Genes: WP_046178937.1 or WP_082091643.1

84. 5'-nucleotidase (dIMP)
   DIMP + H2O -> Deoxyinosine + Phosphate  (cytosol)
   Genes: WP_046178184.1

85. Nucleoside triphosphate pyrophosphorylase (datp), EC 3.6.1.19
   DATP + H2O -> DAMP + H+ + Diphosphate  (cytosol)
   Genes: WP_082091643.1

86. 5'-nucleotidase (dAMP), EC 3.1.3.89
   DAMP + H2O -> Deoxyadenosine + Phosphate  (cytosol)
   Genes: WP_046178184.1 or WP_046179802.1

87. Ribonucleoside-diphosphate reductase (GDP), EC 1.17.4.1
   GDP + Reduced thioredoxin -> DGDP + H2O + Oxidized thioredoxin  (cytosol)
   Genes: WP_046174009.1 or WP_046180346.1

88. Deoxyguanylate kinase (dGMP:ATP), EC 2.7.4.8
   ATP + DGMP <-> ADP + DGDP  (cytosol)
   Genes: WP_046181066.1

89. Nucleoside-diphosphate kinase (ATP:dGDP), EC 2.7.4.6
   ATP + DGDP <-> ADP + DGTP  (cytosol)
   Genes: WP_046180501.1

90. Nucleoside triphosphate pyrophosphorylase (dgtp), EC 3.6.1.19
   DGTP + H2O -> DGMP + H+ + Diphosphate  (cytosol)
   Genes: WP_082091643.1

91. 5'-nucleotidase (dGMP), EC 3.1.3.89
   DGMP + H2O -> Deoxyguanosine + Phosphate  (cytosol)
   Genes: WP_046178184.1 or WP_046179802.1

92. Ribonucleoside-diphosphate reductase (UDP), EC 1.17.4.1
   Reduced thioredoxin + UDP -> DUDP + H2O + Oxidized thioredoxin  (cytosol)
   Genes: WP_046174009.1 or WP_046180346.1

93. Ribonucleoside triphosphate reductase  ATP, EC 1.17.4.2
   ATP + Reduced thioredoxin -> DATP + H2O + Oxidized thioredoxin  (cytosol)
   Genes: WP_046178267.1

94. Ribonucleoside triphosphate reductase  GTP, EC 1.17.4.2
   GTP + Reduced thioredoxin -> DGTP + H2O + Oxidized thioredoxin  (cytosol)
   Genes: WP_046178267.1

Subsystem: Nucleotide Salvage Pathway